Galactose metabolism in [Clostridium] bolteae (metagenomic species pangenome msp_0009)
Subsystem of Gut microbiome atlas model msp_0009, a genome-scale metabolic model of [Clostridium] bolteae (metagenomic species pangenome msp_0009). It holds 26 reactions.
The model file names no subsystems; reactions are grouped by the subsystem or pathway that their identifiers have in BiGG, VMH, KEGG or MetaCyc, so a group may be only a fragment of its pathway.

- UDP-glucose <=> UDP-galactose in the cytosol. UDPglucose 4-epimerase (EC 5.1.3.2), no gene assigned.
- UDP-galactose <=> UDP-D-galacto-1,4-furanose in the cytosol. UDP-D-galactopyranose furanomutase (EC 5.4.99.9), no gene assigned.
- UDP-glucose + D-Galactose 1-phosphate <=> UDP-galactose + Glucose-1-phosphate in the cytosol. UDPglucose:alpha-D-galactose-1-phosphate uridylyltransferase (EC 2.7.7.12), no gene assigned.
- H2O + Galactosylglycerol => Glycerol + Galactose in the cytosol. Galactosylglycerol galactohydrolase (EC 3.2.1.22), no gene assigned.
- ATP + Galactose => ADP + D-Galactose 1-phosphate in the cytosol. ATP:D-galactose 1-phosphotransferase (EC 2.7.1.6), no gene assigned.
- H2O + Galactinol => Galactose + L-Inositol in the cytosol. 1-alpha-D-Galactosyl-myo-inositol galactohydrolase (EC 3.2.1.22), no gene assigned.
- H2O + Epimelibiose => Galactose + D-Mannose in the cytosol. Epimelibiose galactohydrolase (EC 3.2.1.22), no gene assigned.
- H2O + Melibiitol => Galactose + Sorbitol in the cytosol. Melibiitol galactohydrolase (EC 3.2.1.22), no gene assigned.
- D-Galactonate => H2O + 2-Dehydro-3-deoxy-D-galactonate in the cytosol. D-Galactonate hydro-lyase (EC 4.2.1.6), no gene assigned.
- ATP + 2-Dehydro-3-deoxy-D-galactonate => ADP + 2-Dehydro-3-deoxy-D-galactonate 6-phosphate in the cytosol. ATP:2-dehydro-3-deoxy-galactonokinase (EC 2.7.1.58), no gene assigned.
- 6-Phospho-D-galactose <=> D-Tagatose 6-phosphate in the cytosol. D-Galactose 6-phosphate ketol-isomerase (EC 5.3.1.26), no gene assigned.
- ATP + D-Tagatose 6-phosphate => ADP + D-Tagatose 1,6-biphosphate in the cytosol. ATP:D-tagatose-6-phosphate 1-phosphotransferase (EC 2.7.1.11, 2.7.1.144, 2.7.1.145, 2.7.1.56), no gene assigned.
- D-Tagatose 1,6-biphosphate <=> Glycerone-phosphate + Glyceraldehyde3-phosphate in the cytosol. D-Tagatose 1,6-bisphosphate triosephosphate lyase (EC 4.1.2.40), no gene assigned.
- ITP + D-Tagatose 6-phosphate <=> IDP + D-Tagatose 1,6-biphosphate in the cytosol. ITP:D-Tagatose 6-phosphate 1-phosphotransferase (EC 2.7.1.11), no gene assigned.
- CTP + D-Tagatose 6-phosphate => CDP + D-Tagatose 1,6-biphosphate in the cytosol. CTP:D-Tagatose 6-phosphate 1-phosphotransferase (EC 2.7.1.11), no gene assigned.
- UTP + D-Tagatose 6-phosphate => UDP + D-Tagatose 1,6-biphosphate in the cytosol. UTP:D-Tagatose 6-phosphate 1-phosphotransferase (EC 2.7.1.11), no gene assigned.
- H2O + Stachyose => Galactose + Melitose in the cytosol. a-galactosidase (stachyose) (EC 3.2.1.22), no gene assigned.
- H2O + Melitose => Sucrose + Galactose in the cytosol. Raffinose galactohydrolase (EC 3.2.1.22), no gene assigned.
- H2O + Sucrose => D-Glucose + D-Fructose in the cytosol. alpha-D-Glucoside glucohydrolase (EC 3.2.1.20, 3.2.1.26, 3.2.1.48), no gene assigned.
- H2O + Melitose => D-Fructose + Melibiose in the cytosol. Raffinose fructohydrolase (EC 3.2.1.26), no gene assigned.
- H2O + Melibiose => D-Glucose + Galactose in the cytosol. alpha-D-Glucoside glucohydrolase (EC 3.2.1.20, 3.2.1.22), no gene assigned.
- H2O + Stachyose => D-Fructose + Manninotriose in the cytosol. Stachyose fructohydrolase (EC 3.2.1.26), no gene assigned.
- H2O + Manninotriose => Galactose + Melibiose in the cytosol. rxn03838 (EC 3.2.1.22), no gene assigned.
- H+ + Dulcose + Protein N-pros-phosphohistidine => Galactitol 1-phosphate + Protein histidine in the cytosol. Protein-N(pai)-phosphohistidine:sugar N(pai)-phosphotransferase (EC 2.7.1.69), no gene assigned.
- H+ + N-Acetyl-D-chondrosamine + Protein N-pros-phosphohistidine => N-Acetyl-D-galactosamine 6-phosphate + Protein histidine in the cytosol. Protein-N(pai)-phosphohistidine:N-Acetyl-D-galactosamine (EC 2.7.1.69), no gene assigned.
- H+ + D-Chondrosamine + Protein N-pros-phosphohistidine => D-Galactosamine 6-phosphate + Protein histidine in the cytosol. Protein-N(pai)-phosphohistidine:D-Galactosamine (EC 2.7.1.69), no gene assigned.